Vitamin B6 metabolism - Alloalcanivorax venustensis
KEGG pathway avj00750
Organism: Alloalcanivorax venustensis (Prokaryotes > Bacteria > other Gammaproteobacteria > Alloalcanivorax)
Derived from the reference map by orthology, which does not show that the pathway is active here.
Only part of this genome's gene assignments is listed here.
Class: Metabolism > Metabolism of cofactors and vitamins

## Reactions
  O-Phospho-4-hydroxy-L-threonine => 2-Amino-3-oxo-4-phosphonooxybutyrate. O-Phospho-4-hydroxy-L-threonine + NAD+ <=> 2-Amino-3-oxo-4-phosphonooxybutyrate + NADH + H+ (R05681, EC 1.1.1.262). Catalysed by 4-hydroxythreonine-4-phosphate dehydrogenase: pdxA (ACMG4O_05965).
  2-Amino-3-oxo-4-phosphonooxybutyrate => 3-Amino-2-oxopropyl phosphate. 2-Amino-3-oxo-4-phosphonooxybutyrate <=> 3-Amino-2-oxopropyl phosphate + CO2 (R07406, EC 1.1.1.262). Catalysed by 4-hydroxythreonine-4-phosphate dehydrogenase: pdxA.
